Insect hormone biosynthesis - Zalophus californianus (California sea lion)
KEGG pathway zca00981
Organism: Zalophus californianus (California sea lion) (Eukaryotes > Animals > Mammals > Carnivora)
Projected from a reference pathway through KEGG orthologs, so not all of it need apply to this organism.
Class: Metabolism > Metabolism of terpenoids and polyketides

## Reactions
* 2-trans,6-trans-Farnesal => Farnesoic acid. 2-trans,6-trans-Farnesal + NAD+ + H2O <=> Farnesoic acid + NADH + H+ (R08146, EC 1.2.1.3). Catalysed by aldehyde dehydrogenase (NAD+): ALDH2 (113912476), 113917624, 113922238, ALDH1B1 (113934965), ALDH16A1 (113936072), ALDH3A2 (113939699), 118356251, 118356790, 118357261.
